A KEGG organism pathway
Organism: Carica papaya (papaya) (Eukaryotes > Plants > Eudicots > Papaya family)
The steps and any description are KEGG's general ones. This genome's genes are matched to them by orthology.

Reaction sequence 1 (genes listed for only part of it):
1. Campesterol => 22alpha-Hydroxy-campesterol. Campesterol + Oxygen + [Reduced NADPH---hemoprotein reductase] <=> 22alpha-Hydroxy-campesterol + [Oxidized NADPH---hemoprotein reductase] + H2O (R07445, EC 1.14.14.178). Catalysed by steroid 22S-hydroxylase: DWF4 (110822261); steroid 22S-hydroxylase: 110808733, CYP724A1 (110808955).
2. 22alpha-Hydroxy-campesterol => (22S)-22-Hydroxycampest-4-en-3-one. 22alpha-Hydroxy-campesterol + [Reduced NADPH---hemoprotein reductase] + Oxygen <=> (22S)-22-Hydroxycampest-4-en-3-one + [Oxidized NADPH---hemoprotein reductase] + 2 H2O (R07446, EC 1.14.19.79). Catalysed by 3beta,22alpha-dihydroxysteroid 3-dehydrogenase: CPD (110819283).
3. (22S)-22-Hydroxycampest-4-en-3-one => 22alpha-Hydroxy-5alpha-campestan-3-one. (22S)-22-Hydroxycampest-4-en-3-one + NADPH + H+ <=> 22alpha-Hydroxy-5alpha-campestan-3-one + NADP+ (R07447, EC 1.3.1.22). Catalysed by steroid 5-alpha-reductase: DET2 (110814268).
4. 22alpha-Hydroxy-5alpha-campestan-3-one => 3-Dehydro-6-deoxoteasterone. 22alpha-Hydroxy-5alpha-campestan-3-one + [Reduced NADPH---hemoprotein reductase] + Oxygen <=> 3-Dehydro-6-deoxoteasterone + [Oxidized NADPH---hemoprotein reductase] + H2O (R07791, EC 1.14.14.147). Catalysed by 3-epi-6-deoxocathasterone 23-monooxygenase: ROT3 (110822476); 3-epi-6-deoxocathasterone 23-monooxygenase: CYP90D1 (110818395).
5. 3-Dehydro-6-deoxoteasterone <=> 6-Deoxotyphasterol. Reaction R07473. No gene is listed for this step.
6. 6-Deoxotyphasterol => 6-Deoxocastasterone. 6-Deoxotyphasterol + NADPH + H+ + Oxygen <=> 6-Deoxocastasterone + NADP+ + H2O (R07474, EC 1.14.-.-). Catalysed by typhasterol/6-deoxotyphasterol 2alpha-hydroxylase: 110818331.
7. 6-Deoxocastasterone => 6alpha-Hydroxycastasterone. 6-Deoxocastasterone + Oxygen + [Reduced NADPH---hemoprotein reductase] <=> 6alpha-Hydroxycastasterone + H2O + [Oxidized NADPH---hemoprotein reductase] (R07450, EC 1.14.14.179). Catalysed by brassinosteroid 6-oxygenase: BR6OX2 (110820131), 110823995.
8. 6alpha-Hydroxycastasterone => Castasterone. 6alpha-Hydroxycastasterone + Oxygen + [Reduced NADPH---hemoprotein reductase] <=> Castasterone + 2 H2O + [Oxidized NADPH---hemoprotein reductase] (R07451, EC 1.14.14.179). Catalysed by brassinosteroid 6-oxygenase: BR6OX2, 110823995.

Further reactions:
Campest-4-en-3-one => 5alpha-Campestan-3-one. Campest-4-en-3-one + NADPH + H+ <=> 5alpha-Campestan-3-one + NADP+ (R07429, EC 1.3.1.22). Catalysed by steroid 5-alpha-reductase: DET2.
5alpha-Campestan-3-one => 22alpha-Hydroxy-5alpha-campestan-3-one. 5alpha-Campestan-3-one + Oxygen + [Reduced NADPH---hemoprotein reductase] <=> 22alpha-Hydroxy-5alpha-campestan-3-one + [Oxidized NADPH---hemoprotein reductase] + H2O (R07453, EC 1.14.14.178). Catalysed by steroid 22S-hydroxylase: DWF4; steroid 22S-hydroxylase: 110808733, CYP724A1.
6-Deoxocathasterone => 6-Deoxoteasterone. 6-Deoxocathasterone + Oxygen <=> 6-Deoxoteasterone + H2O (R07448, EC 1.14.-.-). Catalysed by 3-epi-6-deoxocathasterone 23-monooxygenase: ROT3; 3-epi-6-deoxocathasterone 23-monooxygenase: CYP90D1.
3-Dehydro-6-deoxoteasterone => 3-Dehydroteasterone. 3-Dehydro-6-deoxoteasterone + 2 Oxygen + 2 [Reduced NADPH---hemoprotein reductase] <=> 3-Dehydroteasterone + 3 H2O + 2 [Oxidized NADPH---hemoprotein reductase] (R07457, EC 1.14.14.179). Catalysed by brassinosteroid 6-oxygenase: BR6OX2, 110823995.
Typhasterol => Castasterone. Typhasterol + NADPH + H+ + Oxygen <=> Castasterone + NADP+ + H2O (R07470, EC 1.14.-.-). Catalysed by typhasterol/6-deoxotyphasterol 2alpha-hydroxylase: 110818331.
Brassinolide <=> 26-Hydroxybrassinolide (R09762, EC 1.14.-.-). Catalysed by PHYB activation tagged suppressor 1: BAS1 (110812645).
Castasterone <=> 26-Hydroxycastasterone (R09761, EC 1.14.-.-). Catalysed by PHYB activation tagged suppressor 1: BAS1.
6-Deoxoteasterone => Teasterone. 6-Deoxoteasterone + 2 Oxygen + 2 [Reduced NADPH---hemoprotein reductase] <=> Teasterone + 3 H2O + 2 [Oxidized NADPH---hemoprotein reductase] (R07455, EC 1.14.14.179). Catalysed by brassinosteroid 6-oxygenase: BR6OX2, 110823995.
6-Deoxoteasterone <=> 3-Dehydro-6-deoxoteasterone. 6-Deoxoteasterone + [Reduced NADPH---hemoprotein reductase] + Oxygen <=> 3-Dehydro-6-deoxoteasterone + [Oxidized NADPH---hemoprotein reductase] + 2 H2O (R12965, EC 1.14.19.79). Catalysed by 3beta,22alpha-dihydroxysteroid 3-dehydrogenase: CPD.
3-epi-6-Deoxocathasterone => 6-Deoxotyphasterol. 3-epi-6-Deoxocathasterone + [Reduced NADPH---hemoprotein reductase] + Oxygen <=> 6-Deoxotyphasterol + [Oxidized NADPH---hemoprotein reductase] + H2O (R07792, EC 1.14.14.147). Catalysed by 3-epi-6-deoxocathasterone 23-monooxygenase: ROT3; 3-epi-6-deoxocathasterone 23-monooxygenase: CYP90D1.
6-Deoxotyphasterol => Typhasterol. 6-Deoxotyphasterol + 2 Oxygen + 2 [Reduced NADPH---hemoprotein reductase] <=> Typhasterol + 3 H2O + 2 [Oxidized NADPH---hemoprotein reductase] (R07458, EC 1.14.14.179). Catalysed by brassinosteroid 6-oxygenase: BR6OX2, 110823995.
Campestanol => 6-Deoxocathasterone. Campestanol + Oxygen + [Reduced NADPH---hemoprotein reductase] <=> 6-Deoxocathasterone + [Oxidized NADPH---hemoprotein reductase] + H2O (R07454, EC 1.14.14.178). Catalysed by steroid 22S-hydroxylase: DWF4; steroid 22S-hydroxylase: 110808733, CYP724A1.
6-Oxocampestanol => Cathasterone. 6-Oxocampestanol + Oxygen + NADPH <=> Cathasterone + NADP+ + H2O (R07430, EC 1.14.13.-). Catalysed by steroid 22S-hydroxylase: DWF4.
Cathasterone => Teasterone. Cathasterone + Oxygen + Reduced acceptor <=> Teasterone + H2O + Acceptor (R07431, EC 1.14.-.-). Catalysed by 3-epi-6-deoxocathasterone 23-monooxygenase: ROT3; 3-epi-6-deoxocathasterone 23-monooxygenase: CYP90D1.
Campest-4-en-3-one => (22S)-22-Hydroxycampest-4-en-3-one. Campest-4-en-3-one + Oxygen + [Reduced NADPH---hemoprotein reductase] <=> (22S)-22-Hydroxycampest-4-en-3-one + [Oxidized NADPH---hemoprotein reductase] + H2O (R07452, EC 1.14.14.178). Catalysed by steroid 22S-hydroxylase: DWF4; steroid 22S-hydroxylase: 110808733, CYP724A1.
(22S)-22-Hydroxycampest-4-en-3-one => (22R,23R)-22,23-Dihydroxy-campest-4-en-3-one. (22S)-22-Hydroxycampest-4-en-3-one + [Reduced NADPH---hemoprotein reductase] + Oxygen <=> (22R,23R)-22,23-Dihydroxy-campest-4-en-3-one + [Oxidized NADPH---hemoprotein reductase] + H2O (R07787, EC 1.14.14.147). Catalysed by 3-epi-6-deoxocathasterone 23-monooxygenase: ROT3; 3-epi-6-deoxocathasterone 23-monooxygenase: CYP90D1.
22alpha-Hydroxy-campesterol => (22R,23R)-22,23-Dihydroxycampesterol. 22alpha-Hydroxy-campesterol + [Reduced NADPH---hemoprotein reductase] + Oxygen <=> (22R,23R)-22,23-Dihydroxycampesterol + [Oxidized NADPH---hemoprotein reductase] + H2O (R07786, EC 1.14.14.147). Catalysed by 3-epi-6-deoxocathasterone 23-monooxygenase: ROT3; 3-epi-6-deoxocathasterone 23-monooxygenase: CYP90D1.

Name of this pathway: Brassinosteroid biosynthesis - Carica papaya (papaya)
KEGG pathway cpap00905
Class: Metabolism > Metabolism of terpenoids and polyketides

Modules complete in this genome:
Castasterone biosynthesis, plants, campesterol => castasterone (M00371)
